Cdc73
Organism: Mus musculus (translated from human by orthology)
Identifier: Q8JZM7
Protein name: Parafibromin

Regulation collected from pathway and interaction resources:
Abl1 (Tyrosine-protein kinase ABL1) acts on Cdc73 [PhosphoSite, REACH, Sparser, iPTMnet; PMID 21726809, 26742426]
Atr acts on Cdc73 [SPIKE; PMID 17478428]
Ptk6 (Protein-tyrosine kinase 6) inhibits Cdc73 [SIGNOR; PMID 27650679]
Ptpn11 (Tyrosine-protein phosphatase non-receptor type 11) activates Cdc73 [SIGNOR; PMID 21726809]
Ar (Androgen receptor) regulates transcription of Cdc73 [HTRIdb; PMID 20610535]
Wt1 represses transcription of Cdc73 [ExTRI, TRRUST, DoRothEA confidence D; PMID 24257751]
Phosphorylation at Tyr290 by Abl1 [PhosphoSite, REACH, Sparser; PMID 21726809, 26742426]
Phosphorylation at Tyr293 by Abl1 [PhosphoSite, REACH, Sparser; PMID 21726809, 26742426]
Phosphorylation at Tyr315 by Abl1 [PhosphoSite, REACH, Sparser; PMID 21726809, 26742426]
Binding partners, no direction known: Actn2 [SPIKE; PMID 18687124]; Actn3 [SPIKE; PMID 18687124]; Alas1 [HINT, InnateDB, IntAct; PMID 25910212, 25416956, 31515488]; Anxa6 [HPRD, SPIKE; PMID 16169070]; Bcl9 [HINT, SPIKE; PMID 16630820, 17113272, 17145710]; Cep70 [HINT, HuRI, IntAct; PMID 25910212, 21900206, 25416956, 32296183]; Ctr9 [HINT, IntAct; PMID 15923622, 16024656, 19136632, 20178742, 26496610, 29774127, 32541898, 33961781, 34526721, 35709268]; Fsd2 [HINT, IntAct; PMID 25910212, 25416956, 31515488]; Gc [HPRD, SPIKE; PMID 16169070]; Golga2 [HINT, IntAct; PMID 25910212, 25416956, 31515488, 32296183]; Hsf2bp [HuRI, IntAct; PMID 21900206, 32296183]; Hspa4 [HPRD, SPIKE; PMID 16169070, 16713569]; Kash5 [HINT, IntAct; PMID 25910212, 25416956]; Kcnh2 [HPRD, SPIKE; PMID 16169070]; Kidins220 [HPRD, SPIKE; PMID 16169070]; Leo1 [HINT, IntAct; PMID 15923622, 16024656, 19136632, 20178742, 26496610, 29774127, 33961781]; Mtus2 [HINT, HuRI, IntAct; PMID 25910212, 32296183]; Paf1 [BioGRID, HINT, IntAct; PMID 27462432, 15923622, 16024656, 19136632, 19410543, 20178742, 26496610, 29774127, 32541898, 33961781, 34526721, 35709268]; Pithd1 [HPRD, SPIKE; PMID 16169070]; Rnf20 [HINT, HuRI, Lit-BM-17; PMID 22021426, 27462432]; Rtf1 [HINT, IntAct; PMID 15923622, 16024656, 20178742]; Tcf4 [HPRD, SPIKE; PMID 16630820, 17145710]; Tfcp2 [HINT, IntAct; PMID 25910212, 25416956]; Tomm20 [HPRD, SPIKE; PMID 16169070]; Wwc1 [HPRD, SPIKE; PMID 16169070]